Path2Models BMID000000141859: Purine metabolism
Organism: Malassezia globosa (strain ATCC MYA-4612 / CBS 7966)
58 reactions and 72 genes.
The model assigns no subsystems; reactions are grouped by the KEGG pathway of their KEGG reaction, so a group may be only a fragment of its pathway. Arrows are two-way because the pipeline did not curate directions.

- pyruvate + ATP ⇌ H(+) + ADP + phosphoenolpyruvate in the intracellular. ATP:pyruvate 2-O-phosphotransferase (EC 2.7.1.40), encoded by MGL_3294 or MGL_0082 or MGL_0723.
- H(+) + pyruvate + GTP ⇌ H(+) + GDP(2-) + phosphoenolpyruvate in the intracellular. GTP:pyruvate 2-O-phosphotransferase (EC 2.7.1.40), encoded by MGL_3294 or MGL_0082 or MGL_0723.
- thioredoxin + GDP(2-) ⇌ thioredoxin disulfide + H2O + dGDP in the intracellular. 2'-Deoxyguanosine 5'-diphosphate:oxidized-thioredoxin 2'-oxidoreductase (EC 1.17.4.1), encoded by MGL_1749 or MGL_1758.
- dGDP + ADP ⇌ ATP + dGMP(2-) in the intracellular. ATP:dGMP phosphotransferase (EC 2.7.4.12, 2.7.4.8), encoded by MGL_2854.
- H2O + dGTP(3-) ⇌ H(+) + diphosphate(3-) + dGMP(2-) in the intracellular. 2'-Deoxyguanosine 5'-triphosphate diphosphohydrolase (EC 3.5.4.25, 3.6.1.-, 3.6.1.19, 3.6.1.23, 3.6.1.55, 3.6.1.56), encoded by MGL_3397.
- H2O + L-glutamine zwitterion + 5-phosphoribosyl diphosphate ⇌ diphosphate(3-) + 5-phosphonato-D-ribosylaminium(1-) + L-glutamate in the intracellular. 5-phosphoribosylamine:diphosphate phospho-alpha-D-ribosyltransferase (glutamate-amidating) (EC 2.4.2.14), encoded by MGL_2462.
- H2O + 5'-xanthylate(2-) + ATP + L-glutamine zwitterion ⇌ 2 H(+) + diphosphate(3-) + GMP(3-) + AMP + L-glutamate in the intracellular. Xanthosine-5'-phosphate:L-glutamine amido-ligase (AMP-forming) (EC 6.3.4.1, 6.3.5.2), encoded by MGL_0524.
- H2O + ATP + L-glutamine zwitterion + N(2)-formyl-N(1)-(5-phospho-D-ribosyl)glycinamide(2-) ⇌ H(+) + 2-(Formamido)-N1-(5-prime-phosphoribosyl)acetamidine + ADP + L-glutamate + phosphate in the intracellular. 5'-Phosphoribosylformylglycinamide:L-glutamine amido-ligase (ADP-forming) (EC 6.3.5.3), encoded by MGL_1662.
- H(+) + ATP + 2-(Formamido)-N1-(5-prime-phosphoribosyl)acetamidine ⇌ H(+) + 5-amino-1-(5-phosphonato-D-ribosyl)imidazol-3-ium + ADP + phosphate in the intracellular. 2-(Formamido)-N1-(5-phosphoribosyl)acetamidine cyclo-ligase (ADP-forming) (EC 6.3.3.1), encoded by MGL_4240.
- 2 H(+) + 5-amino-1-(5-phosphonato-D-ribosyl)imidazole-4-carboxylate ⇌ CO(2) + 5-amino-1-(5-phosphonato-D-ribosyl)imidazol-3-ium in the intracellular. 1-(5-phospho-D-ribosyl)-5-amino-4-imidazolecarboxylate carboxy-lyase (EC 4.1.1.21), encoded by MGL_2675.
- 2 H(+) + urea + H2O ⇌ CO(2) + 2 NH4(+) in the intracellular. Urea amidohydrolase (EC 3.5.1.5), encoded by MGL_3929.
- H(+) + AMP + H2O ⇌ IMP(2-) + NH4(+) in the intracellular. AMP aminohydrolase (EC 3.5.4.17, 3.5.4.6), encoded by MGL_4178.
- H(+) + IMP(2-) + L-aspartate(1-) + GTP ⇌ 2 H(+) + GDP(2-) + N(6)-(1,2-dicarboxylatoethyl)-AMP(4-) + phosphate in the intracellular. IMP:L-aspartate ligase (GDP-forming) (EC 6.3.4.4), encoded by MGL_2020.
- AMP + fumarate(2-) ⇌ N(6)-(1,2-dicarboxylatoethyl)-AMP(4-) in the intracellular. N6-(1,2-dicarboxyethyl)AMP AMP-lyase (fumarate-forming) (EC 4.3.2.2), encoded by MGL_2366.
- H(+) + GMP(3-) + ATP ⇌ GDP(2-) + ADP in the intracellular. ATP:GMP phosphotransferase (EC 2.7.4.8), encoded by MGL_2854.
- H(+) + GTP + ADP ⇌ ATP + GDP(2-) in the intracellular. ATP:GDP phosphotransferase (EC 2.7.4.6, 2.7.4.8), encoded by MGL_0082 or MGL_0723 or MGL_3294.
- H(+) + NADH(2-) + 5'-xanthylate(2-) ⇌ IMP(2-) + H2O + NAD(+) in the intracellular. IMP:NAD+ oxidoreductase (EC 1.1.1.205), encoded by MGL_2318.
- H2O + ITP(3-) ⇌ H(+) + diphosphate(3-) + IMP(2-) in the intracellular. Inosine 5'-triphosphate pyrophosphohydrolase (EC 3.6.1.-, 3.6.1.19, 3.6.1.8), encoded by MGL_3397.
- IMP(2-) + H2O ⇌ 5-formamido-1-(5-phospho-D-ribosyl)imidazole-4-carboxamide(2-) in the intracellular. IMP 1,2-hydrolase (decyclizing) (EC 2.1.2.3, 3.5.4.10), encoded by MGL_0649.
- 10-formyltetrahydrofolate(2-) + 5-amino-1-(5-phospho-D-ribosyl)imidazole-4-carboxamide(2-) ⇌ 5-formamido-1-(5-phospho-D-ribosyl)imidazole-4-carboxamide(2-) + (6S)-5,6,7,8-tetrahydrofolate in the intracellular. 10-Formyltetrahydrofolate:5'-phosphoribosyl-5-amino-4-imidazolecarboxamide formyltransferase (EC 2.1.2.3), encoded by MGL_0649 or MGL_1152 or MGL_2903.
- ATP + 5-amino-1-(5-phospho-D-ribosyl)imidazole-4-carboxamide(2-) + formate ⇌ 5-formamido-1-(5-phospho-D-ribosyl)imidazole-4-carboxamide(2-) + ADP + phosphate in the intracellular. 5-formaminoimidazole-4-carboxamide-1-beta-D-ribofuranosyl 5'-monophosphate synthetase (EC 6.3.4.-), encoded by MGL_0649.
- H(+) + N(2)-formyl-N(1)-(5-phospho-D-ribosyl)glycinamide(2-) + (6S)-5,6,7,8-tetrahydrofolate ⇌ 10-formyltetrahydrofolate(2-) + N(1)-(5-phospho-D-ribosyl)glycinamide(1-) in the intracellular. 10-Formyltetrahydrofolate:5'-phosphoribosylglycinamide formyltransferase (EC 2.1.2.2), encoded by MGL_1152 or MGL_0649 or MGL_2903.
- H(+) + N(1)-(5-phospho-D-ribosyl)glycinamide(1-) + ADP + phosphate ⇌ glycine + ATP + 5-phosphonato-D-ribosylaminium(1-) in the intracellular. 5-Phospho-D-ribosylamine:glycine ligase (ADP-forming) (EC 6.3.4.13), encoded by MGL_4240.
- ATP ⇌ diphosphate(3-) + 3',5'-cyclic AMP(1-) in the intracellular. ATP diphosphate-lyase (cyclizing; 3',5'-cyclic-AMP-forming) (EC 4.6.1.1), encoded by MGL_1617.
- H2O + 3',5'-cyclic AMP(1-) ⇌ H(+) + AMP in the intracellular. adenosine 3',5'-phosphate 5'-nucleotidohydrolase (EC 3.1.4.17, 3.1.4.53), encoded by MGL_2016.
- ATP + A 3'-phosphopolynucleotide ⇌ diphosphate(3-) + A 3'-phosphopolynucleotide in the intracellular. ATP:polynucleotide adenylyltransferase (EC 2.7.7.19, 2.7.7.48, 2.7.7.6), encoded by MGL_0643 or MGL_0889 or MGL_0920 or MGL_0942 or MGL_0974 or MGL_1611 or MGL_1639 or MGL_1745 or MGL_1968 or MGL_2022 or MGL_2313 or MGL_2494 or MGL_2495 or MGL_2679 or MGL_2782 or MGL_2845 or MGL_2973 or MGL_2994 or MGL_3267 or MGL_3369 or MGL_3424 or MGL_3595 or MGL_3675 or MGL_3685 or MGL_3952.
- A 3'-phosphopolynucleotide + GTP ⇌ diphosphate(3-) + A 3'-phosphopolynucleotide in the intracellular. GTP:RNA guanylyltransferase (DNA-directed) (EC 2.7.7.48, 2.7.7.6), encoded by MGL_0643 or MGL_0889 or MGL_0920 or MGL_0942 or MGL_0974 or MGL_1611 or MGL_1639 or MGL_1745 or MGL_1968 or MGL_2022 or MGL_2313 or MGL_2494 or MGL_2495 or MGL_2679 or MGL_2782 or MGL_2845 or MGL_2973 or MGL_2994 or MGL_3267 or MGL_3369 or MGL_3424 or MGL_3595 or MGL_3675 or MGL_3685 or MGL_3952.
- diphosphate(3-) + DNA ⇌ dATP + DNA in the intracellular. Deoxyadenosine 5'-triphosphate:DNA deoxynucleotidyltransferase (DNA-directed) (EC 2.7.7.7), encoded by MGL_0137 or MGL_0222 or MGL_0418 or MGL_0419 or MGL_0515 or MGL_1481 or MGL_1726 or MGL_2934 or MGL_4003 or MGL_4173 or MGL_0094 or MGL_4012.
- ATP + dADP ⇌ dATP + ADP in the intracellular. ATP:dADP phosphotransferase (EC 2.7.4.6), encoded by MGL_0082 or MGL_0723 or MGL_3294.
- pyruvate + dATP ⇌ H(+) + dADP + phosphoenolpyruvate in the intracellular. dATP:pyruvate 2-O-phosphotransferase (EC 2.7.1.40), encoded by MGL_3294 or MGL_0082 or MGL_0723.
- thioredoxin + ADP ⇌ thioredoxin disulfide + H2O + dADP in the intracellular. 2'-Deoxyadenosine 5'-diphosphate:oxidized-thioredoxin 2'-oxidoreductase (EC 1.17.4.1), encoded by MGL_1749 or MGL_1758.
- dADP + ADP ⇌ ATP + dAMP in the intracellular. ATP:dAMP phosphotransferase (EC 2.7.4.11, 2.7.4.3), encoded by MGL_0573.
- pyruvate + dGTP(3-) ⇌ H(+) + dGDP + phosphoenolpyruvate in the intracellular. dGTP:pyruvate 2-O-phosphotransferase (EC 2.7.1.40), encoded by MGL_3294 or MGL_0082 or MGL_0723.
- H(+) + ATP + dGDP ⇌ dGTP(3-) + ADP in the intracellular. ATP:dGDP phosphotransferase (EC 2.7.4.6), encoded by MGL_0082 or MGL_0723 or MGL_3294.
- diphosphate(3-) + DNA ⇌ dGTP(3-) + DNA in the intracellular. Deoxyguanosine 5'-triphosphate:DNA deoxynucleotidyltransferase (DNA-directed) (EC 2.7.7.7), encoded by MGL_0137 or MGL_0222 or MGL_0418 or MGL_0419 or MGL_0515 or MGL_1481 or MGL_1726 or MGL_2934 or MGL_4003 or MGL_4173 or MGL_0094 or MGL_4012.
- adenine + 5-phosphoribosyl diphosphate ⇌ diphosphate(3-) + AMP in the intracellular. AMP:diphosphate phospho-D-ribosyltransferase (EC 2.4.2.7, 2.4.2.8), encoded by MGL_0826.
- 2 H(+) + diphosphate(3-) + GMP(3-) + AMP ⇌ NH4(+) + 5'-xanthylate(2-) + ATP in the intracellular. Xanthosine-5'-phosphate:ammonia ligase (AMP-forming) (EC 6.3.4.1, 6.3.5.2), encoded by MGL_0524.
- H(+) + diphosphate(3-) + 5'-xanthylate(2-) ⇌ XTP(3-) + H2O in the intracellular. XTP pyrophosphohydrolase (EC 3.6.1.-, 3.6.1.19), encoded by MGL_3397.
- H(+) + ATP + sulfate ⇌ diphosphate(3-) + adenosine 5'-phosphosulfate in the intracellular. ATP:sulfate adenylyltransferase (EC 2.7.7.4), encoded by MGL_1619.
- H(+) + 3'-phosphoadenosine-5'-phosphosulfate + ADP ⇌ adenosine 5'-phosphosulfate + ATP in the intracellular. ATP:adenylylsulfate 3'-phosphotransferase (EC 2.7.1.25), encoded by MGL_0190 or MGL_3385.
- H2O + GTP ⇌ H(+) + diphosphate(3-) + GMP(3-) in the intracellular. GTP diphosphohydrolase (diphosphate-forming) (EC 3.5.4.25, 3.6.1.19, 3.6.1.55, 3.6.1.8, 3.6.1.9), encoded by MGL_3397.
- H2O + 3',5'-cyclic GMP(1-) ⇌ H(+) + GMP(3-) in the intracellular. Guanosine 3',5'-cyclic phosphate 5'-nucleotidohydrolase (EC 3.1.4.17, 3.1.4.35), encoded by MGL_2016.
- guanine + 5-phosphoribosyl diphosphate ⇌ diphosphate(3-) + GMP(3-) in the intracellular. GMP:diphosphate 5-phospho-alpha-D-ribosyltransferase (EC 2.4.2.22, 2.4.2.7, 2.4.2.8), encoded by MGL_0826.
- dITP + H2O ⇌ H(+) + diphosphate(3-) + dIMP in the intracellular. 2'-Deoxyinosine-5'-triphosphate pyrophosphohydrolase (EC 3.6.1.-, 3.6.1.19), encoded by MGL_3397.
- diphosphate(3-) + 3',5'-cyclic GMP(1-) ⇌ GTP in the intracellular. GTP diphosphate-lyase (cyclizing; 3',5'-cyclic-GMP-forming) (EC 4.6.1.1, 4.6.1.2), encoded by MGL_1617.
- 5-phosphoribosyl diphosphate + 5-amino-4-imidazolecarboxyamide ⇌ diphosphate(3-) + 5-amino-1-(5-phospho-D-ribosyl)imidazole-4-carboxamide(2-) in the intracellular. 1-(5'-Phosphoribosyl)-5-amino-4-imidazolecarboxamide:pyrophosphate phosphoribosyltransferase (EC 2.4.2.7), encoded by MGL_0826.
- (2S)-2-[5-amino-1-(5-O-phosphonato-beta-D-ribosyl)imidazole-4-carboxamido]succinate ⇌ 5-amino-1-(5-phospho-D-ribosyl)imidazole-4-carboxamide(2-) + fumarate(2-) in the intracellular. 1-(5'-Phosphoribosyl)-5-amino-4-(N-succinocarboxamide)-imidazole AMP-lyase (EC 4.3.2.2), encoded by MGL_2366.
- H(+) + AMP + 5-phosphoribosyl diphosphate ⇌ ATP + D-ribose 5-phosphate in the intracellular. ATP:D-ribose-5-phosphate diphosphotransferase (EC 2.7.6.1), encoded by MGL_1386 or MGL_2951.
- alpha-D-ribose 1-phosphate(2-) ⇌ D-ribose 5-phosphate in the intracellular. D-Ribose 1,5-phosphomutase (EC 5.4.2.2, 5.4.2.7), encoded by MGL_1163.
- H2O + ADP-D-ribose ⇌ 2 H(+) + AMP + D-ribose 5-phosphate in the intracellular. ADP-ribose ribophosphohydrolase (EC 3.6.1.-, 3.6.1.13, 3.6.1.21, 3.6.1.53), encoded by MGL_2416.
- H(+) + (2S)-2-[5-amino-1-(5-O-phosphonato-beta-D-ribosyl)imidazole-4-carboxamido]succinate + ADP + phosphate ⇌ ATP + L-aspartate(1-) + 5-amino-1-(5-phosphonato-D-ribosyl)imidazole-4-carboxylate in the intracellular. 1-(5-Phosphoribosyl)-5-amino-4-carboxyimidazole:L-aspartate ligase (ADP-forming) (EC 6.3.2.6), encoded by MGL_1965.
- ATP + ADP ⇌ ATP + ADP in the intracellular. ATP:ADP phosphatransferase (EC 2.4.2.12, 2.7.4.6, 3.6.4.10), encoded by MGL_0082 or MGL_0723 or MGL_3294.
- AMP + ATP ⇌ 2 ADP in the intracellular. ATP:AMP phosphotransferase (EC 2.7.4.3), encoded by MGL_0573.
- H(+) + AMP + ADP ⇌ adenosine + ATP in the intracellular. ATP:adenosine 5'-phosphotransferase (EC 2.7.1.20, 2.7.1.74), encoded by MGL_0728.
- adenosine + phosphate ⇌ AMP + H2O in the intracellular. Adenosine 5'-monophosphate phosphohydrolase (EC 3.1.3.1, 3.1.3.2, 3.1.3.31, 3.1.3.5, 3.1.3.6, 3.6.1.11, 3.6.1.5, 3.6.1.9), encoded by MGL_0728.
- H(+) + ATP + IDP ⇌ ITP(3-) + ADP in the intracellular. ATP:IDP phosphotransferase (EC 2.7.4.6), encoded by MGL_0082 or MGL_0723.
- 2 H(+) + guanosine 3',5'-bis(diphosphate) + phosphate ⇌ H(+) + guanosine 3'-diphosphate 5'-triphosphate + H2O in the intracellular. guanosine 3'-diphosphate 5'-triphosphate 5'-phosphohydrolase (EC 3.6.1.11, 3.6.1.40), encoded by MGL_2426 or MGL_3934.
- dIDP + ATP ⇌ dITP + ADP in the intracellular. ATP:dIDP phosphotransferase (EC 2.7.4.6), encoded by MGL_0082 or MGL_0723.

Genes: MGL_3294, MGL_0082, MGL_0723, MGL_1386, MGL_2951, MGL_1163, MGL_1749, MGL_1758, MGL_2462, MGL_4240, MGL_1152, MGL_0649, MGL_2903, MGL_2366, MGL_1965, MGL_2675, MGL_2016, MGL_1617, MGL_0643, MGL_0889, MGL_0920, MGL_0942, MGL_0974, MGL_1611, MGL_1639, MGL_1745, MGL_1968, MGL_2022, MGL_2313, MGL_2494, MGL_2495, MGL_2679, MGL_2782, MGL_2845, MGL_2973, MGL_2994, MGL_3267, MGL_3369, MGL_3424, MGL_3595, MGL_3675, MGL_3685, MGL_3952, MGL_0137, MGL_0222, MGL_0418, MGL_0419, MGL_0515, MGL_1481, MGL_1726, MGL_2934, MGL_4003, MGL_4173, MGL_0094, MGL_4012, MGL_0573, MGL_2020, MGL_4178, MGL_0728, MGL_0826, MGL_2318, MGL_0524, MGL_2854, MGL_3929, MGL_2426, MGL_3934, MGL_1619, MGL_0190, MGL_3385, MGL_1662, MGL_3397, MGL_2416